NADH dehydrogenase in Alkaliphilus metalliredigens QYMF

Genome GCF_000016985.1 (Clostridia); 3 of 15 orthologous groups present.

- NuoI, Formate hydrogenlyase subunit 6/NADH:ubiquinone oxidoreductase 23 kD subunit (chain I) (COG1143; EC 7.1.1.2): AMET_RS15225 (WP_012064201.1, 582 aa), AMET_RS17740 (WP_041721835.1, 384 aa), AMET_RS21140 (WP_012065327.1, 75 aa), AMET_RS23270 (WP_012065615.1, 1171 aa)
  a ubiquinone + NADH + 5 H(+)(in) = a ubiquinol + NAD(+) + 4 H(+)(out)
- NuoF, NADH:ubiquinone oxidoreductase, NADH-binding 51 kD subunit (chain F) (COG1894; EC 7.1.1.2): AMET_RS03195 (WP_011971773.1, 547 aa), AMET_RS15225 (WP_012064201.1, 582 aa), AMET_RS20120 (WP_012065129.1, 598 aa), AMET_RS20165 (WP_012065137.1, 596 aa)
  a ubiquinone + NADH + 5 H(+)(in) = a ubiquinol + NAD(+) + 4 H(+)(out)
- NuoE, NADH:ubiquinone oxidoreductase 24 kD subunit (chain E) (COG1905; EC 7.1.1.2): AMET_RS03185 (WP_011971771.1, 169 aa), AMET_RS15220 (WP_012064200.1, 163 aa), AMET_RS19950 (WP_012065098.1, 78 aa), AMET_RS20130 (WP_012065131.1, 159 aa), AMET_RS20175 (WP_012065139.1, 160 aa)
  a ubiquinone + NADH + 5 H(+)(in) = a ubiquinol + NAD(+) + 4 H(+)(out)
Not found in this genome: NuoB (COG0377), NuoD (COG0649), NuoK (COG0713), NuoA (COG0838), NuoJ (COG0839), NuoC (COG0852), NuoH (COG1005), NuoN (COG1007), NuoM (COG1008), NuoL (COG1009), NuoG (COG1034), NDUFA12 (COG3761)
